One subsystem of AGORA2 Bifidobacterium adolescentis BBMN23, a genome-scale metabolic model of Bifidobacterium adolescentis BBMN23, version 2.01: 18 reactions and 14 genes.

1. 6-phospho-beta-glucosidase, EC 3.2.1.86
   H2O + Salicin 6-phosphate → 2-(Hydroxymethyl)phenol + D-Glucose 6-phosphate  (cytosol)
   MetaNetX MNXR68225

2. alpha-D-Glucose 6-phosphate ketol-isomerase, EC 5.3.1.9
   D-Glucose 6-phosphate ⇌ beta-D-glucose 6-phosphate  (cytosol)
   Genes: Bifidobacterium_adolescentis_BBMN23__.RAST.CDS.263
   MetaNetX MNXR69084

3. beta-D-Glucose 6-phosphate ketol-isomerase, EC 5.3.1.9
   beta-D-glucose 6-phosphate ⇌ D-Fructose 6-phosphate  (cytosol)
   Genes: Bifidobacterium_adolescentis_BBMN23__.RAST.CDS.263
   MetaNetX MNXR82946

4. Phosphofructokinase, EC 2.7.1.11
   ATP + D-Fructose 6-phosphate → ADP + D-Fructose 1,6-bisphosphate + H+  (cytosol)
   MetaNetX MNXR102507

5. Fructose-Bisphosphate Aldolase, EC 4.1.2.13
   D-Fructose 1,6-bisphosphate ⇌ Dihydroxyacetone phosphate + Glyceraldehyde 3-phosphate  (cytosol)
   Genes: Bifidobacterium_adolescentis_BBMN23__.RAST.CDS.60
   Rhea 14732; KEGG R01068; MetaNetX MNXR99459

6. Triose-Phosphate Isomerase, EC 5.3.1.1
   Dihydroxyacetone phosphate ⇌ Glyceraldehyde 3-phosphate  (cytosol)
   Genes: Bifidobacterium_adolescentis_BBMN23__.RAST.CDS.964
   KEGG R01015; MetaNetX MNXR104918

7. Glyceraldehyde-3-Phosphate Dehydrogenase, EC 1.2.1.12, 1.2.1.59
   Glyceraldehyde 3-phosphate + NAD+ + phosphate ⇌ 3-Phospho-D-glyceroyl phosphate + H+ + NADH  (cytosol)
   Genes: Bifidobacterium_adolescentis_BBMN23__.RAST.CDS.1227
   Rhea 10303; KEGG R01061; MetaNetX MNXR100040

8. Phosphoglycerate Kinase, EC 2.7.2.3
   3-Phospho-D-glycerate + ATP ⇌ 3-Phospho-D-glyceroyl phosphate + ADP  (cytosol)
   Genes: Bifidobacterium_adolescentis_BBMN23__.RAST.CDS.965
   Rhea 14804; KEGG R01512; MetaNetX MNXR102538

9. Glucose-6-Phosphate Isomerase, EC 5.3.1.9
   D-Glucose 6-phosphate ⇌ D-Fructose 6-phosphate  (cytosol)
   Genes: Bifidobacterium_adolescentis_BBMN23__.RAST.CDS.263
   MetaNetX MNXR102535

10. Phosphoglucomutase, EC 5.4.2.2, 5.4.2.5, 5.4.2.8
   D-Glucose 1-phosphate ⇌ D-Glucose 6-phosphate  (cytosol)
   Genes: Bifidobacterium_adolescentis_BBMN23__.RAST.CDS.401 or Bifidobacterium_adolescentis_BBMN23__.RAST.CDS.726
   KEGG R08639; MetaNetX MNXR102548

11. alcohol dehydrogenase (ethanol), EC 1.1.1.1, 1.1.1.71
   Ethanol + NAD+ ⇌ Acetaldehyde + H+ + NADH  (cytosol)
   Genes: Bifidobacterium_adolescentis_BBMN23__.RAST.CDS.354
   Rhea 25293; KEGG R00754; MetaNetX MNXR95725

12. Enolase, EC 4.2.1.11
   D-Glycerate 2-phosphate ⇌ H2O + Phosphoenolpyruvate  (cytosol)
   Genes: Bifidobacterium_adolescentis_BBMN23__.RAST.CDS.708
   Rhea 10167; KEGG R00658; MetaNetX MNXR97932

13. Pyruvate Kinase, EC 2.7.1.40
   ADP + H+ + Phosphoenolpyruvate → ATP + Pyruvate  (cytosol)
   Genes: Bifidobacterium_adolescentis_BBMN23__.RAST.CDS.741
   Rhea 18160; KEGG R00200; MetaNetX MNXR103371

14. L-Lactate Dehydrogenase, EC 1.1.1.27
   L-lactate + NAD+ ⇌ H+ + NADH + Pyruvate  (cytosol)
   Genes: Bifidobacterium_adolescentis_BBMN23__.RAST.CDS.1264
   Rhea 23447; KEGG R00703; MetaNetX MNXR101040

15. glucose-1-phosphate adenylyltransferase, EC 2.7.7.27
   ATP + D-Glucose 1-phosphate + H+ → ADP alpha-D-glucoside(2-) + Diphosphate  (cytosol)
   Genes: Bifidobacterium_adolescentis_BBMN23__.RAST.CDS.839 and unknown gene
   MetaNetX MNXR33815

16. Hexokinase (D-Glucose:ATP), EC 2.7.1.1, 2.7.1.2
   ATP + D-glucose → ADP + D-Glucose 6-phosphate + H+  (cytosol)
   Rhea 17828; KEGG R00299; MetaNetX MNXR100612

17. pyruvate dehydrogenase (dihydrolipoamide dehydrogenase), EC 1.8.1.4
   dihydrolipoamide + NAD+ → H+ + lipoamide + NADH  (cytosol)
   Genes: Bifidobacterium_adolescentis_BBMN23__.RAST.CDS.1086
   MetaNetX MNXR55548

18. Phosphoglycerate Mutase, EC 5.4.2.1, 5.4.2.11, 5.4.2.12
   D-Glycerate 2-phosphate ⇌ 3-Phospho-D-glycerate  (cytosol)
   Genes: Bifidobacterium_adolescentis_BBMN23__.RAST.CDS.414
   Rhea 15904; KEGG R01518; MetaNetX MNXR102547

Genes: Bifidobacterium_adolescentis_BBMN23__.RAST.CDS.354, Bifidobacterium_adolescentis_BBMN23__.RAST.CDS.708, Bifidobacterium_adolescentis_BBMN23__.RAST.CDS.60, Bifidobacterium_adolescentis_BBMN23__.RAST.CDS.263, Bifidobacterium_adolescentis_BBMN23__.RAST.CDS.1227, Bifidobacterium_adolescentis_BBMN23__.RAST.CDS.839, Bifidobacterium_adolescentis_BBMN23__.RAST.CDS.1264, Bifidobacterium_adolescentis_BBMN23__.RAST.CDS.1086, Bifidobacterium_adolescentis_BBMN23__.RAST.CDS.965, Bifidobacterium_adolescentis_BBMN23__.RAST.CDS.414, Bifidobacterium_adolescentis_BBMN23__.RAST.CDS.401, Bifidobacterium_adolescentis_BBMN23__.RAST.CDS.726, Bifidobacterium_adolescentis_BBMN23__.RAST.CDS.741, Bifidobacterium_adolescentis_BBMN23__.RAST.CDS.964

Subsystem: Glycolysis/gluconeogenesis